Cytoskeleton organisation > cytoskeleton-plasma membrane-cell wall interface > microtubule - plasma membrane linkage regulator (IQD13)
Lupinus albus, MapMan bin assignment (PLAZA 5.0)

Identifier: 20.6.2
Parent bin: Cytoskeleton organisation > cytoskeleton-plasma membrane-cell wall interface

Genes assigned to this bin (3):
- Lalb_Chr05g0218871
- Lalb_Chr09g0328081
- Lalb_Chr16g0384401
